# Nitrogen metabolism - Mycolicibacterium tokaiense
KEGG pathway mty00910
Organism: Mycolicibacterium tokaiense (Prokaryotes > Bacteria > Actinomycetota > Mycolicibacterium)
The steps and any description are KEGG's general ones. This genome's genes are matched to them by orthology.
Class: Metabolism > Energy metabolism

The biological process of the nitrogen cycle is a complex interplay among different microorganisms catalyzing different reactions, where nitrogen is found in various oxidation states ranging from +5 in nitrate to -3 in ammonia. The core nitrogen cycle involves four reduction pathways and two oxidation pathways. Nitrogen fixation is the process of reducing atmospheric molecular nitrogen to ammonia, a biologically useful reduced form incorporated into amino acids and other vital compounds. The ability of fixing atmospheric nitrogen by the nitrogenase enzyme complex is present in restricted prokaryotes (diazotrophs). The other reduction pathways are assimilatory nitrate reduction and dissimilatory nitrate reduction both for conversion to ammonia, and denitrification. Denitrification is a respiration in which nitrate or nitrite is reduced as a terminal electron acceptor under low oxygen or anoxic conditions, producing gaseous nitrogen compounds (N2, NO and N2O) to the atmosphere. The two oxidation pathways are nitrification and anaerobic ammonium oxidation (anammox). Nitrification is the oxidation of ammonia (NH3) with oxygen into nitrite followed by the oxidation of nitrite into nitrate. The first step is performed by ammonia-oxidizing microorganisms (e.g., Nitrosomonas and Nitrosococcus) and the second step by nitrite-oxidizing microorganisms (e.g., Nitrobacter). Anammox is a biochemical process of oxidizing ammonium (NH4+) into dinitrogen gas (N2) using nitrite as an electron acceptor. It occurs in the anammoxosome, a membrane bound compartment inside the cytoplasm, of anammox bacteria (e.g., Planctomycetes).

## Reactions
  Nitrite => Ammonia. Ammonia + 3 NAD+ + 2 H2O <=> Nitrite + 3 NADH + 3 H+ (R00787, EC 1.7.1.15). Catalysed by nitrite reductase (NADH) large subunit: nirB (MTOK_10160); nitrite reductase (NADH) small subunit: nirD (MTOK_10150).
  Carbamoyl phosphate => Carbamate. ATP + Carbamate <=> ADP + Carbamoyl phosphate (R01395, EC 2.7.2.2). Catalysed by carbamate kinase: arcC (MTOK_50330).
  Ammonia => L-Glutamine. ATP + L-Glutamate + Ammonia <=> ADP + Orthophosphate + L-Glutamine (R00253, EC 6.3.1.2). Catalysed by glutamine synthetase: MTOK_40590, glnA_1 (MTOK_48180), glnA_2 (MTOK_55390), glnA_3 (MTOK_55710), glnT (MTOK_60000), glnN (MTOK_60300).
  L-Glutamate <=> Ammonia. L-Glutamate + NAD+ + H2O <=> 2-Oxoglutarate + Ammonia + NADH + H+ (R00243, EC 1.4.1.2). Catalysed by glutamate dehydrogenase: gdh (MTOK_60640).
  L-Glutamate <=> Ammonia. L-Glutamate + NADP+ + H2O <=> 2-Oxoglutarate + Ammonia + NADPH + H+ (R00248, EC 1.4.1.13). Catalysed by glutamate synthase (NADPH) large chain: MTOK_17730, MTOK_19860, MTOK_45520; glutamate synthase (NADPH) small chain: gltD (MTOK_17740), MTOK_45530.
  L-Glutamine => L-Glutamate. 2 L-Glutamate + NADP+ <=> L-Glutamine + 2-Oxoglutarate + NADPH + H+ (R00114, EC 1.4.1.13). Catalysed by glutamate synthase (NADPH) large chain: MTOK_17730, MTOK_19860, MTOK_45520; glutamate synthase (NADPH) small chain: gltD, MTOK_45530.
  CO2 => HCO3-. HCO3- + H+ <=> CO2 + H2O (R10092, EC 4.2.1.1). Catalysed by carbonic anhydrase: MTOK_01990, mtcA2 (MTOK_21650), MTOK_36400.
  HCO3- + Cyanate => Carbamate. Cyanate + H+ + HCO3- <=> CO2 + Carbamate (R03546, EC 4.2.1.104). Catalysed by cyanate lyase: cynS (MTOK_25040).
  2-Nitropropane => Nitrite. Ethylnitronate + Oxygen + Reduced FMN <=> Acetaldehyde + Nitrite + FMN + H2O (R00025, EC 1.13.12.16). Catalysed by nitronate monooxygenase: MTOK_58370.
  Formamide => Ammonia + Formate. Formamide + H2O <=> Formate + Ammonia (R00524, EC 3.5.1.49). Catalysed by formamidase: MTOK_50680.
  Nitrile => Ammonia. Nitrile + 2 H2O <=> Carboxylate + Ammonia (R00540, EC 3.5.5.1). Catalysed by nitrilase: MTOK_06500, MTOK_36460.

## Other genes on the map
  MTOK_54390: putative integral membrane nitrite extrusion protein NarK3 [K02575]
